One subsystem of KBase model GCF_000725425.1, a genome-scale metabolic model of Palaeococcus pacificus DY20341: 18 reactions.
The model file names no subsystems; reactions are grouped by the subsystem or pathway that their identifiers have in BiGG, VMH, KEGG or MetaCyc, so a group may be only a fragment of its pathway.

reaction | equation | compartment | EC | gene rule | PMID
(R)-3-Hydroxytetradecanoly-[acyl-carrier-protein]:UDP-N-acetyl-glucosamine 3-O-(3-hydroxytetradecanoyl)transferase | UDP-N-acetylglucosamine + H+ + HMA => UDP-3-O-(beta-hydroxymyristoyl)-N-acetylglucosamine + ACP | cytosol | 2.3.1.129 | - | -
UDP-3-O-[(3R)-3-hydroxymyristoyl]-N-acetylglucosamine amidohydrolase | H2O + UDP-3-O-(beta-hydroxymyristoyl)-N-acetylglucosamine => Acetate + UDP-3-O-(beta-hydroxymyristoyl)-D-glucosamine | cytosol | 3.5.1.108 | - | -
(3R)-3-hydroxymyristoyl-[acyl-carrier protein]:UDP-3-O-[(3R)-3-hydroxymyristoyl]-alpha-D-glucosamine N-acetyltransferase | UDP-3-O-(beta-hydroxymyristoyl)-D-glucosamine + HMA => UDP-2,3-bis(3-hydroxytetradecanoyl)glucosamine + ACP | cytosol | 2.3.1.191 | - | -
UDP-2,3-bis[(3R)-3-hydroxymyristoyl]-alpha-D-glucosamine 2,3-bis[(3R)-3-hydroxymyristoyl]-beta-D-glucosaminyl 1-phosphate phosphohydrolase | H2O + UDP-2,3-bis(3-hydroxytetradecanoyl)glucosamine => 2 H+ + UMP + Lipid X | cytosol | 3.6.1.54 | - | -
UDP-2,3-bis(3-hydroxytetradecanoyl)glucosamine:2,3-bis-(3-hydroxytetradecanoyl)-alpha-D-glucosaminyl-1-phosphate 2,3-bis(3-hydroxytetradecanoyl)-glucosaminyltransferase | UDP-2,3-bis(3-hydroxytetradecanoyl)glucosamine + Lipid X => UDP + Lipid A disaccharide | cytosol | 2.4.1.182 | - | -
ATP:2,3,2',3'-tetrakis(3-hydroxytetradecanoyl)-D-glucosaminyl-beta-D-1,6-glucosaminyl-alpha-phosphate 4-O'-phosphotransferase | ATP + Lipid A disaccharide => ADP + H+ + Lipid IV(A) | cytosol | 2.7.1.130 | - | -
CMP-3-deoxy-D-manno-oct-2-ulosonate:lipid IVA 3-deoxy-D-manno-oct-2-ulosonate transferase | CMP-KDO + Lipid IV(A) => CMP + H+ + KDO-lipid IV(A) | cytosol | 2.4.99.12 | - | -
CMP-3-deoxy-D-manno-oct-2-ulosonate:(KDO)-lipid IVA 3-deoxy-D-manno-oct-2-ulosonate transferase | CMP-KDO + KDO-lipid IV(A) => CMP + H+ + kdo2-lipid iva | cytosol | 2.4.99.13 | - | -
Endotoxin Synthesis (lauroyl transferase) | kdo2-lipid iva + Dodecanoyl-ACP => Lauroyl-KDO2-lipid IV(A) + ACP | cytosol | 2.3.1.-, 2.3.1.241 | - | -
Endotoxin Synthesis (myristoyl transferase) | Lauroyl-KDO2-lipid IV(A) + Myristoyl-ACP => kdo2-lipid a + ACP | cytosol | 2.3.1.- | - | -
D-glycero-beta-D-manno-heptose-7-phosphate aldose-ketose-isomerase | Sedoheptulose7-phosphate => D-Glycero-D-manno-heptose7-phosphate | cytosol | 5.3.1.28 | - | -
ATP:D-glycero-beta-D-manno-heptose 7-phosphate 1-phosphotransferase | ATP + D-Glycero-D-manno-heptose7-phosphate => ADP + H+ + D-Glycero-D-manno-heptose1-7-bisphosphate | cytosol | 2.7.1.167 | - | -
D-glycero-beta-D-manno-heptose 1,7-bisphosphate 7-phosphohydrolase | H2O + D-Glycero-D-manno-heptose1-7-bisphosphate => Phosphate + D-Glycero-D-manno-heptose1-phosphate | cytosol | 3.1.3.82 | - | -
ATP:D-glycero-beta-D-manno-heptose 1-phosphate adenylyltransferase | ATP + D-Glycero-D-manno-heptose1-phosphate => PPi + ADP-D-glycero-D-manno-heptose | cytosol | 2.7.7.70 | - | -
ADP-D-glycero-D-manno-heptose 6-epimerase | ADP-D-glycero-D-manno-heptose => ADP-L-glycero-D-manno-heptose | cytosol | 5.1.3.20 | - | -
phosphoenolpyruvate:D-arabinose-5-phosphate C-(1-carboxyvinyl)transferase (phosphate-hydrolysing, 2-carboxy-2-oxoethyl-forming) | H2O + Phosphoenolpyruvate + D-Arabinose5-phosphate => Phosphate + 3-Deoxy-D-manno-octulosonate8-phosphate | cytosol | 2.5.1.55, 4.1.2.16 | - | -
3-Deoxy-D-manno-octulosonate-8-phosphate 8-phosphohydrolase | H2O + 3-Deoxy-D-manno-octulosonate8-phosphate => Phosphate + KDO | cytosol | 3.1.3.45 | - | -
CTP:3-deoxy-D-manno-octulosonate cytidylyltransferase | CTP + KDO => PPi + H+ + CMP-KDO | cytosol | 2.7.7.38 | - | -

Subsystem: Lipopolysaccharide biosynthesis